Organism: Anaerobium acetethylicum. Proteins placed by automatic annotation (unreviewed entries).

Sub-pathway: isocitrate from oxaloacetate
Step 1 of 2: citrate synthase (unknown stereospecificity) (EC 2.3.3.16); citrate (Si)-synthase (EC 2.3.3.1). Genes: SAMN05421730_1001297 (A0A1D3TP03)
  oxaloacetate + acetyl-CoA + H2O = citrate + CoA + H(+) [RHEA:16845]

Not placed at a step:
Member: 3-isopropylmalate dehydratase (EC 4.2.1.33). Genes: leuD (SAMN05421730_101720, A0A1D3TVH1)
  (2R,3S)-3-isopropylmalate = (2S)-2-isopropylmalate [RHEA:32287]
Other members. Genes: SAMN05421730_1004146 (A0A1D3TRL5)

Pathway: tricarboxylic acid cycle (carbohydrate metabolism) in Anaerobium acetethylicum.
